Chromatin organisation > post-translational histone modification > histone phosphorylation > protein kinase (Haspin)
Zea mays, MapMan bin assignment (MapMan store resource 537)

Identifier: 12.3.3.3
Parent bin: Chromatin organisation > post-translational histone modification > histone phosphorylation

Genes assigned to this bin (1):
- LOC100283454 (serine/threonine-protein kinase Haspin)
